A KEGG organism pathway
Organism: Nestor notabilis (Kea) (Eukaryotes > Animals > Birds > Psittaciformes)
Genes are placed on KEGG's reference pathway by orthology. The organism may not use every step.

## Genes
- 104398992: NTF2-related export protein 2 [K14285]
- NUP42 (104399140): nucleoporin-like protein 2 [K14321]
- RAE1 (104399230): mRNA export factor [K14298]
- 104399291: importin subunit beta-1 [K14293]
- XPO4 (104399321): exportin-4 [K25203]
- 104399338: protein mago nashi homolog [K12877]
- NUP188 (104399360): nucleoporin NUP188 homolog [K14311]
- NUP155 (104399390): nuclear pore complex protein Nup155 isoform X1 [K14312]
- 104399509: importin-11 [K25201]
- CSE1L (104399545): exportin-2 isoform X1 [K18423]
- XPO1 (104399572): exportin-1 [K14290]
- 104399841: small ubiquitin-related modifier 3 [K12160]
- NUP58 (104399972): LOW QUALITY PROTEIN: nucleoporin p58/p45 [K14307]
- NUP43 (104399986): nucleoporin Nup43 [K14305]
- NUP50 (104400007): nuclear pore complex protein Nup50 [K14295]
- TMEM33 (104400021): transmembrane protein 33 [K20724]
- THOC7 (104400066): THO complex subunit 7 homolog [K13176]
- EIF4A3 (104400366): eukaryotic initiation factor 4A-III [K13025; EC 5.6.2.7]
- EEF1A1 (104400561): elongation factor 1-alpha 1 [K03231]
- RNPS1 (104400719): RNA-binding protein with serine-rich domain 1 [K14325]
- 104400724: nuclear cap-binding protein subunit 2-like [K12883]
- SAP18 (104401164): histone deacetylase complex subunit SAP18 [K14324]
- 104401249: small ubiquitin-related modifier 2 [K12160]
- TNPO3 (104401302): transportin-3 [K15436]
- NMD3 (104401661): 60S ribosomal export protein NMD3 [K07562]
- KPNA6 (104401754): importin subunit alpha-7 [K15042]
- NUP133 (104402053): nuclear pore complex protein Nup133 [K14300]
- IPO8 (104402101): importin-8 [K18755]
- XPOT (104402802): exportin-T [K14288]
- THOC5 (104402872): THO complex subunit 5 homolog [K13174]
- SENP2 (104402934): sentrin-specific protease 2 [K03345; EC 3.4.22.68]
- NUP85 (104402955): nuclear pore complex protein Nup85 [K14304]
- NUP214 (104402982): LOW QUALITY PROTEIN: nuclear pore complex protein Nup214 [K14317]
- NUP93 (104403119): nuclear pore complex protein Nup93 [K14309]
- XPO5 (104403283): LOW QUALITY PROTEIN: exportin-5 [K14289]
- NDC1 (104403425): nucleoporin NDC1 [K14315]
- NUP88 (104403561): nuclear pore complex protein Nup88 [K14318]
- NUP107 (104403593): nuclear pore complex protein Nup107 [K14301]
- 104403972: ATP-dependent RNA helicase DDX19B [K18655; EC 5.6.2.7]
- 104404291: nuclear pore membrane glycoprotein 210-like [K14314]
- NUP205 (104404800): LOW QUALITY PROTEIN: nuclear pore complex protein Nup205 [K14310]
- THOC2 (104404871): THO complex subunit 2 [K12879]
- GLE1 (104404976): nucleoporin GLE1 [K18723]
- NUP54 (104404994): LOW QUALITY PROTEIN: nucleoporin p54 [K14308]
- IPO13 (104405187): importin-13 [K25202]
- RANBP2 (104405394): E3 SUMO-protein ligase RanBP2 [K12172; EC 2.3.2.-]
- NUP62 (104405458): nuclear pore glycoprotein p62 [K14306]
- TNPO1 (104405592): transportin-1 [K18752]
- EEF1A2 (104405719): elongation factor 1-alpha 2 [K03231]
- KPNA4 (104405869): importin subunit alpha-3 [K23583]
- UPF3B (104406061): regulator of nonsense transcripts 3B [K14328]
- THOC1 (104406219): THO complex subunit 1 [K12878]
- KPNA2 (104406353): importin subunit alpha-1 [K15043]
- UPF2 (104406460): regulator of nonsense transcripts 2 [K14327]
- UPF3A (104406545): regulator of nonsense transcripts 3A [K14328]
- 104406719: importin subunit alpha-1-like [K15043]
- SNUPN (104407253): snurportin-1 [K13151]
- SEH1L (104407311): nucleoporin SEH1 [K14299]
- IPO5 (104407693): importin-5 [K20222]
- TPR (104407707): nucleoprotein TPR [K09291]
- NUP37 (104407784): nucleoporin Nup37 [K14302]
- UPF1 (104407937): regulator of nonsense transcripts 1 [K14326; EC 5.6.2.5, 5.6.2.3]
- KPNA3 (104408001): importin subunit alpha-4 [K23583]
- PHAX (104408116): phosphorylated adapter RNA export protein [K14291]
- SUMO1 (104408258): small ubiquitin-related modifier 1 [K12160]
- IPO9 (104408268): importin-9 [K20224]
- 104408464: LOW QUALITY PROTEIN: nuclear pore complex protein Nup153-like [K14296]
- NCBP1 (104409058): nuclear cap-binding protein subunit 1 [K12882]
- PNN (104409097): pinin [K13114]
- THOC3 (104409366): THO complex subunit 3 [K12880]
- KPNA5 (104410095): importin subunit alpha-6 isoform X1 [K15042]
- CASC3 (104410374): LOW QUALITY PROTEIN: protein CASC3 [K14323]
- KPNA1 (104410807): importin subunit alpha-5 [K23940]
- UBE2I (104411249): SUMO-conjugating enzyme UBC9 [K10577]
- NUP35 (104411801): nucleoporin NUP53 isoform X1 [K14313]
- NUP160 (104411962): LOW QUALITY PROTEIN: nuclear pore complex protein Nup160 [K14303]
- XPO6 (104412597): exportin-6 [K25204]
- 104412627: serine/arginine repetitive matrix protein 1 [K13171]
- RAN (104412684): GTP-binding nuclear protein Ran [K07936]
- 104412880: LOW QUALITY PROTEIN: nuclear pore complex protein Nup98-Nup96-like [K14297]
- XPO7 (104413203): exportin-7 [K18460]
- SEC13 (104413211): protein SEC13 homolog [K14004]
- RANGAP1 (104413400): ran GTPase-activating protein 1 [K14319]
- IPO7 (104413416): LOW QUALITY PROTEIN: importin-7 [K20223]
- 104413699: nuclear cap-binding protein subunit 2 [K12883]

Name of this pathway: Nucleocytoplasmic transport - Nestor notabilis (Kea)
KEGG pathway nnt03013
Class: Genetic Information Processing > Translation

The exchange of molecules between the nucleus and cytoplasm is mediated through nuclear pore complexes (NPCs) embedded in the nuclear envelope. The NPC is composed of highly conserved, distinct structural modules: the inner pore ring, the cytoplasmic and nuclear rings as well as the cytoplasmic filaments and the nuclear basket. Nuclear transport receptors (e.g. importins and exportins) mediate translocation of cargos through the NPC. Cargo proteins harbouring a nuclear export signal (NES) bind to exportins and Ran-GTP to form an export complex in the nucleoplasm. Nuclear export of bulk mRNA is provided by the non-karyopherin transport proteins TAP-p15 in a Ran-GTP-independent manner. Several EJC factors are known to function in mRNA export.

## Related pathways
- mRNA surveillance pathway
